One subsystem of EMBL GEMs Sphingomonas changbaiensis NBRC 104936, a genome-scale metabolic model of Sphingomonas changbaiensis NBRC 104936: 41 reactions and 18 genes.
The model file names no subsystems; reactions are grouped by the subsystem or pathway that their identifiers have in BiGG, VMH, KEGG or MetaCyc, so a group may be only a fragment of its pathway.

- H+ [extracellular space] + 2-Phosphoglycolate [extracellular space] <=> 2-Phosphoglycolate [cytosol] + H+ [cytosol]. 2 Phosphoglycolate transport inout via proton symport, no gene assigned.
- H+ [extracellular space] + 6-Phospho-D-gluconate [extracellular space] <=> 6-Phospho-D-gluconate [cytosol] + H+ [cytosol]. 6 Phospho D gluconate transport inout via proton symport, no gene assigned.
- Adenosine [extracellular space] + H+ [extracellular space] => Adenosine [cytosol] + H+ [cytosol]. Adenosine transport in via proton symport, encoded by WP_046349413.1.
- L-Arabinose [extracellular space] + H+ [extracellular space] <=> L-Arabinose [cytosol] + H+ [cytosol]. L-arabinose transport via proton symport, no gene assigned.
- L-Asparagine [extracellular space] + H+ [extracellular space] <=> L-Asparagine [cytosol] + H+ [cytosol]. L asparagine reversible transport via proton symport, no gene assigned.
- L-Aspartate [extracellular space] + H+ [extracellular space] <=> L-Aspartate [cytosol] + H+ [cytosol]. L aspartate reversible transport via proton symport, encoded by WP_046347329.1.
- R R 2 3 Butanediol [cytosol] <=> R R 2 3 Butanediol [extracellular space]. R R  butanediol transport, no gene assigned.
- Cadmium [cytosol] + H+ [extracellular space] + Potassium [extracellular space] => H+ [cytosol] + Potassium [cytosol] + Cadmium [extracellular space]. Cadminum transport out via antiport, no gene assigned.
- Citrate [extracellular space] + H+ [extracellular space] + Nickel [extracellular space] => Citrate [cytosol] + H+ [cytosol] + Nickel [cytosol]. Citrate transport in via Ni complex, no gene assigned.
- Citrate [extracellular space] + H+ [extracellular space] + Zinc [extracellular space] => Citrate [cytosol] + H+ [cytosol] + Zinc [cytosol]. Citrate transport in via Zn complex, no gene assigned.
- ATP [cytosol] + H2O [cytosol] + L-Cystathionine [extracellular space] => ADP [cytosol] + L-Cystathionine [cytosol] + H+ [cytosol] + Phosphate [cytosol]. L cystine transport via ABC system, no gene assigned.
- Cytidine [extracellular space] + H+ [extracellular space] => Cytidine [cytosol] + H+ [cytosol]. Cytidine transport in via proton symport, encoded by WP_046349413.1.
- H+ [extracellular space] + Diacetyl [cytosol] => H+ [cytosol] + Diacetyl [extracellular space]. Diacetyl transport out via proton antiport, no gene assigned.
- Dodecanoate (n-C12:0) [periplasm] + H+ [periplasm] => Dodecanoate (n-C12:0) [cytosol] + H+ [cytosol]. Dodecanoate transport via proton symport, encoded by WP_046349013.1.
- ATP [cytosol] + H2O [cytosol] + Fe2+ [extracellular space] => ADP [cytosol] + Fe2+ [cytosol] + H+ [cytosol] + Phosphate [cytosol]. Iron (II) transport via ABC system, encoded by WP_046348396.1 or WP_046348835.1.
- Phosphoenolpyruvate [cytosol] + D-Fructose [extracellular space] => D-Fructose 1-phosphate [cytosol] + Pyruvate [cytosol]. D-fructose transport via PEP:Pyr PTS, encoded by WP_046348870.1.
- D-Galactonate [extracellular space] + H+ [extracellular space] <=> D-Galactonate [cytosol] + H+ [cytosol]. D-galactonate transport via proton symport, reversible, encoded by WP_046348107.1.
- D-Galacturonate [extracellular space] + H+ [extracellular space] <=> D-Galacturonate [cytosol] + H+ [cytosol]. D-galacturonate transport via proton symport, reversible, encoded by WP_046348107.1.
- D-Glucuronate [extracellular space] + H+ [extracellular space] <=> D-Glucuronate [cytosol] + H+ [cytosol]. D-glucuronate transport via proton symport, reversible, encoded by WP_046348107.1.
- L-Glutamate [extracellular space] + H+ [extracellular space] <=> L-Glutamate [cytosol] + H+ [cytosol]. L glutamate transport via proton symport  reversible, encoded by WP_046347329.1.
- L-Glutamate [extracellular space] + Sodium [extracellular space] => L-Glutamate [cytosol] + Sodium [cytosol]. Na+/glutamate symport, encoded by WP_046347329.1.
- Glycine betaine [extracellular space] + H+ [extracellular space] <=> Glycine betaine [cytosol] + H+ [cytosol]. Glycine betaine transport via proton symport, reversible, no gene assigned.
- H+ [extracellular space] + 4-Hydroxyphenylacetate [extracellular space] <=> H+ [cytosol] + 4-Hydroxyphenylacetate [cytosol]. Ydroxyphenylacetate transport in via proton symporter, no gene assigned.
- L-Lysine [cytosol] + H+ [extracellular space] => H+ [cytosol] + L-Lysine [extracellular space]. L lysine transport out via proton antiport reversible, encoded by WP_046347289.1.
- Magnesium [extracellular space] => Magnesium [cytosol]. Magnesium transport in/out via permease (no H+), encoded by WP_046348723.1 or WP_046349320.1.
- H+ [extracellular space] + Mn2+ [extracellular space] => H+ [cytosol] + Mn2+ [cytosol]. Manganese transport in via proton symport, encoded by WP_084689326.1.
- Sodium [cytosol] + 2 H+ [extracellular space] => 2 H+ [cytosol] + Sodium [extracellular space]. Sodium proton antiporter (H:NA is 2), encoded by WP_046349104.1.
- H+ [periplasm] + Undecaprenyl diphosphate galactose-rhamnose-mannose-abequose-acetyl [cytosol] => H+ [cytosol] + Undecaprenyl diphosphate galactose-rhamnose-mannose-abequose-acetyl [periplasm]. O-antigen unit (O5) translocase, no gene assigned.
- Undecaprenyl diphosphate galactose-rhamnose-mannose-abequose-acetyl [periplasm] => Undecaprenyl diphosphate galactose-rhamnose-mannose-abequose-acetyl [extracellular space]. O-antigen unit (O5) translocase, no gene assigned.
- H+ [periplasm] + Octadecanoate (n-C18:0) [periplasm] => H+ [cytosol] + Octadecanoate (n-C18:0) [cytosol]. Octadecanoate transport via proton symport, encoded by WP_052733921.1.
- H+ [periplasm] + Octadecenoate (n-C18:1) [periplasm] => H+ [cytosol] + Octadecenoate (n-C18:1) [cytosol]. Octadecenoate transport via proton symport, encoded by WP_052733921.1.
- ATP [cytosol] + H2O [cytosol] + Phosphate [extracellular space] => ADP [cytosol] + H+ [cytosol] + 2 Phosphate [cytosol]. Phosphate transport via ABC system (EC 3.6.3.27), encoded by WP_046346755.1 or (WP_046346752.1 and WP_046346754.1 and WP_046346755.1 and WP_084689320.1).
- H+ [extracellular space] + Shikimate [extracellular space] <=> H+ [cytosol] + Shikimate [cytosol]. SKMt2, encoded by WP_084689337.1.
- Sulfur [extracellular space] <=> Sulfur [cytosol]. Sulfur diffusion, spontaneous (no gene).
- H+ [extracellular space] + Thymidine [extracellular space] => H+ [cytosol] + Thymidine [cytosol]. Thymidine transport in via proton symport, encoded by WP_046349413.1.
- H+ [extracellular space] + Thymine [extracellular space] <=> H+ [cytosol] + Thymine [cytosol]. Thymine transport inout via proton symport, no gene assigned.
- H+ [periplasm] + Tetradecanoate (n-C14:0) [periplasm] => H+ [cytosol] + Tetradecanoate (n-C14:0) [cytosol]. Tetradecanoate transport via proton symport, encoded by WP_046349013.1.
- H+ [extracellular space] + Urate [extracellular space] <=> H+ [cytosol] + Urate [cytosol]. Urate permease, no gene assigned.
- H+ [extracellular space] + L-Valine [extracellular space] <=> H+ [cytosol] + L-Valine [cytosol]. L valine reversible transport via proton symport, no gene assigned.
- Citrate [extracellular space] + Co2+ [extracellular space] + H+ [extracellular space] => Citrate [cytosol] + Co2+ [cytosol] + H+ [cytosol]. Citrate transport in via Co complex, no gene assigned.
- Co2+ [cytosol] <=> Co2+ [extracellular space]. Cobalt (Co+2) transport via diffusion (extracellular to cytoplasm), no gene assigned.

Subsystem: Transport